# H1-1
Organism: Homo sapiens
Evidence: text mining, prediction, high-throughput screens or automatic expansion of pathway diagrams; not curated as such by hand
Identifier: Q02539
Protein name: Histone H1.1

Text-mined or predicted regulation:
Transcription factors without a cited paper, each regulates transcription of H1-1: CEBPB, CTCF, EP300, FOSL2, FOXA1, FOXA2, HDAC2, HNF4A, HNF4G, JUN, JUND, RAD21, REST, RXRA, SP1, SRF, TCF4 [ENCODE-distal]; EGR1 [PAZAR, DoRothEA confidence D]; NR3C1, TAF7 [ENCODE-proximal]